Cell division > cell cycle organisation > sister chromatid separation > cohesin regulator complex > component SCC3
Arabidopsis thaliana, MapMan bin assignment (MapMan store resource 532)

Identifier: 13.2.5.1.5
Parent bin: Cell division > cell cycle organisation > sister chromatid separation > cohesin regulator complex

Genes assigned to this bin (1):
- SCC3 (sister-chromatid cohesion protein 3)
